Menaquinone biosynthesis in Limnobaculum zhutongyuii

Class: Quinol/quinone metabolism. Proteins placed by automatic annotation (unreviewed entries).

Sub-pathway: menaquinol from 1,4-dihydroxy-2-naphthoate
Step 1 of 2: 1,4-dihydroxy-2-naphthoate polyprenyltransferase (EC 2.5.1.74). Genes: menA (EKN56_00640, A0A411WG93)
  an all-trans-polyprenyl diphosphate + 1,4-dihydroxy-2-naphthoate + H(+) = a 2-demethylmenaquinol + CO2 + diphosphate [RHEA:26478]
Step 2 of 2: demethylmenaquinone methyltransferase (EC 2.1.1.163); 2-methoxy-6-polyprenyl-1,4-benzoquinol methylase (EC 2.1.1.201). Genes: ubiE (EKN56_19140, A0A411WRI4)
  a 2-demethylmenaquinol + S-adenosyl-L-methionine = a menaquinol + S-adenosyl-L-homocysteine + H(+) [RHEA:42640]
  a 2-methoxy-6-(all-trans-polyprenyl)benzene-1,4-diol + S-adenosyl-L-methionine = a 5-methoxy-2-methyl-3-(all-trans-polyprenyl)benzene-1,4-diol + S-adenosyl-L-homocysteine + H(+) [RHEA:28286]

Not placed at a step:
Member: o-succinylbenzoate synthase (EC 4.2.1.113). Genes: menC (EKN56_05650, A0A411WIC3)
  (1R,6R)-6-hydroxy-2-succinyl-cyclohexa-2,4-diene-1-carboxylate = 2-succinylbenzoate + H2O [RHEA:10196]
Member: isochorismate synthase (EC 5.4.4.2). Genes: menF (EKN56_05705, A0A411WID1)
  chorismate = isochorismate [RHEA:18985]
Member: 2-succinyl-5-enolpyruvyl-6-hydroxy-3-cyclohexene-1-carboxylic-acid synthase (EC 2.2.1.9). Genes: menD (EKN56_05665, A0A411WIC1)
  isochorismate + 2-oxoglutarate + H(+) = 5-enolpyruvoyl-6-hydroxy-2-succinyl-cyclohex-3-ene-1-carboxylate + CO2 [RHEA:25593]
Member: 2-succinyl-6-hydroxy-2,4-cyclohexadiene-1-carboxylate synthase (EC 4.2.99.20). Genes: menH (EKN56_05660, A0A411WIC0)
  5-enolpyruvoyl-6-hydroxy-2-succinyl-cyclohex-3-ene-1-carboxylate = (1R,6R)-6-hydroxy-2-succinyl-cyclohexa-2,4-diene-1-carboxylate + pyruvate [RHEA:25597]
Member: 1,4-dihydroxy-2-naphthoyl-CoA synthase (EC 4.1.3.36). Genes: menB (EKN56_05655, A0A411WIB9)
  2-succinylbenzoyl-CoA + H(+) = 1,4-dihydroxy-2-naphthoyl-CoA + H2O [RHEA:26562]
